Pathway: Autophagy - other - Toxoplasma gondii
KEGG pathway tgo04136
Organism: Toxoplasma gondii (Eukaryotes > Protists > Alveolates > Apicomplexans)
Derived from the reference map by orthology, which does not show that the pathway is active here.
Class: Cellular Processes > Transport and catabolism

Autophagy is a degradative pathway for the removal of cytoplasmic materials in eukaryotic cells, and is characterized by the formation of a double-membrane structure called the autophagosome, either in a housekeeping capacity or during stress and senescence. The process of autophagy could be divided into several stages: induction, vesicle nucleation, elongation and closure, and fusion and digestion. Most essential autophagic machineries are conserved throughout eukaryotes (see map04140 for animals and map04138 for fungi). This map is for other eukaryotes including plants and protists, where autophagy related genes (ATGs) play similar roles in the life cycle. However, autophagy has been relatively less studied in lower eukaryotes.

Interactions and regulation (reference wiring, genes placed by orthology):
  TGME49_218250 activates TGME49_224220/TGME49_215170.
  TGME49_224220/TGME49_215170 inhibits TGME49_273790 by dephosphorylation.
  TGME49_229690 activates TGME49_254120.
  TGME49_236110 activates TGME49_254120.

Genes:
  TGME49_273790 (7895356): hypothetical protein [K19730]
  TGME49_218250 (7901571): TAP42 family protein [K17606]
  TGME49_224220 (7896355): serine/threonine-protein phosphatase PP2A catalytic subunit [K04382; EC 3.1.3.16]
  TGME49_215170 (7900777): serine/threonine-protein phosphatase 2A catalytic subunit beta isoform, putative [K04382; EC 3.1.3.16]
  TGME49_260640 (7899071): autophagy protein apg9 protein [K17907]
  TGME49_221360 (7895250): hypothetical protein [K08334]
  TGME49_229690 (7898439): autophagy-related protein 7 atg7, putative [K08337]
  TGME49_236110 (7900125): autophagy-related protein 3 atg3, putative [K08343]
  TGME49_254120 (7900047): autophagy-related protein 8 atg8, putative [K08341]
